Organism: Zostera marina
Source: MapMan bin assignment (PLAZA 5.0)

Genes assigned to this bin (1):
- Zosma03g12560

MapMan bin: Protein homeostasis > ubiquitin-proteasome system > 26S proteasome > 19S regulatory particle > ATPase components > regulatory component RPT2
Identifier: 19.2.5.2.1.2
Parent bin: Protein homeostasis > ubiquitin-proteasome system > 26S proteasome > 19S regulatory particle > ATPase components
